Pyruvate fermentation to lactate in Listeria booriae

Class: Fermentation. Proteins placed by automatic annotation (unreviewed entries).

Sub-pathway: (S)-lactate from pyruvate
Step 1 of 1: L-lactate dehydrogenase (EC 1.1.1.27). Genes: ldh (EP57_15025, A0A099W1B9), ldh (EP57_04060, A0A099WEW3)
  (S)-lactate + NAD(+) = pyruvate + NADH + H(+) [RHEA:23444]

Not placed at a step:
Other members. Genes: EP57_14240 (A0A099VXP9)
